Organism: Escherichia coli APEC O1. Proteins placed by automatic annotation (unreviewed entries).

Sub-pathway: CTP from cytidine
Step 1 of 3: uridine/cytidine kinase (EC 2.7.1.48). Genes: udk (APECO1_1157, A0A0H2Z0F3)
  cytidine + ATP = CMP + ADP + H(+) [RHEA:24674]
  uridine + ATP = UMP + ADP + H(+) [RHEA:16825]

Pathway: CTP biosynthesis via salvage pathway (pyrimidine metabolism) in Escherichia coli APEC O1.
